A KEGG organism pathway
Organism: Burkholderia ambifaria AMMD (Prokaryotes > Bacteria > Betaproteobacteria > Burkholderia)
Projected from a reference pathway through KEGG orthologs, so not all of it need apply to this organism.

## Reaction sequence 1
(1) Sulfate <=> Adenylyl sulfate. ATP + Sulfate <=> Diphosphate + Adenylyl sulfate (R00529, EC 2.7.7.4). Catalysed by sulfate adenylyltransferase subunit 1: Bamb_2520; sulfate adenylyltransferase subunit 2: Bamb_2521.
(2) Adenylyl sulfate => 3'-Phosphoadenylyl sulfate. ATP + Adenylyl sulfate <=> ADP + 3'-Phosphoadenylyl sulfate (R00509, EC 2.7.1.25). Catalysed by adenylylsulfate kinase: Bamb_0664.
(3) 3'-Phosphoadenylyl sulfate => Sulfite. Thioredoxin + 3'-Phosphoadenylyl sulfate <=> Thioredoxin disulfide + Sulfite + Adenosine 3',5'-bisphosphate (R02021, EC 1.8.4.8). Catalysed by phosphoadenosine phosphosulfate reductase: Bamb_2522.
(4) Sulfite <=> Hydrogen sulfide. Hydrogen sulfide + 3 NADP+ + 3 H2O <=> Sulfite + 3 NADPH + 3 H+ (R00858, EC 1.8.1.2). Catalysed by sulfite reductase (NADPH) flavoprotein alpha-component: Bamb_3934; sulfite reductase (NADPH) hemoprotein beta-component: Bamb_2524, Bamb_3929.

## Reaction sequence 2
(1) L-Serine => O-Acetyl-L-serine. L-Serine + Acetyl-CoA <=> O-Acetyl-L-serine + CoA (R00586, EC 2.3.1.30). Catalysed by serine O-acetyltransferase: Bamb_2118, Bamb_5012.
(2) O-Acetyl-L-serine + Hydrogen sulfide => L-Cysteine. O-Acetyl-L-serine + Hydrogen sulfide <=> L-Cysteine + Acetate (R00897, EC 2.5.1.47). Catalysed by cysteine synthase: Bamb_6440.

## Reaction sequence 3 (genes listed for only part of it)
(1) S,S-Dimethyl-beta-propiothetin => 3-(Methylthio)propanoate. Reaction R10333. No gene is listed for this step.
(2) 3-(Methylthio)propanoate => 3-(Methylthio)propanoyl-CoA. ATP + 3-(Methylthio)propanoate + CoA <=> AMP + Diphosphate + 3-(Methylthio)propanoyl-CoA (R10820, EC 6.2.1.44). Catalysed by 3-(methylthio)propionyl---CoA ligase: Bamb_1895, Bamb_3713, Bamb_6026, Bamb_6506.
(3) 3-(Methylthio)propanoyl-CoA => 3-(Methylthio)acryloyl-CoA. 3-(Methylthio)propanoyl-CoA + Acceptor <=> 3-(Methylthio)acryloyl-CoA + Reduced acceptor (R11130, EC 1.3.99.41). Catalysed by 3-(methylsulfanyl)propanoyl-CoA dehydrogenase: Bamb_5773.
(4) 3-(Methylthio)acryloyl-CoA => Methanethiol + Acetaldehyde. Reaction R10936. No gene is listed for this step.

## Further reactions
Thiosulfate => Tetrathionate. 2 Thiosulfate + 2 Ferricytochrome c <=> Tetrathionate + 2 Ferrocytochrome c (R00029, EC 1.8.2.2). Catalysed by thiosulfate dehydrogenase: Bamb_4606.
O-Succinyl-L-homoserine + Hydrogen sulfide => Succinate + L-Homocysteine. O-Succinyl-L-homoserine + Hydrogen sulfide <=> L-Homocysteine + Succinate (R01288, EC 2.5.1.-). Catalysed by O-succinylhomoserine sulfhydrylase: Bamb_3356.
Hydrogen sulfide => Polysulfide. n Hydrogen sulfide + n Quinone <=> Polysulfide + n Hydroquinone (R10152, EC 1.8.5.4). Catalysed by sulfide:quinone oxidoreductase: Bamb_1670.
S,S-Dimethyl-beta-propiothetin => 3-Hydroxypropanoate + Dimethyl sulfide. S,S-Dimethyl-beta-propiothetin + H2O <=> Dimethyl sulfide + 3-Hydroxypropanoate (R13452). Catalysed by DMSP lyase: Bamb_4298.
Methanethiol => Hydrogen sulfide. Methanethiol + Oxygen + H2O <=> Hydrogen sulfide + Formaldehyde + Hydrogen peroxide (R01851, EC 1.8.3.4). Catalysed by methanethiol oxidase: Bamb_2621.
Thiosulfate => Sulfite. Thiosulfate + Cyanide ion <=> Sulfite + Thiocyanate (R01931, EC 2.8.1.1). Catalysed by thiosulfate/3-mercaptopyruvate sulfurtransferase: Bamb_3246.
L-Homoserine => O-Succinyl-L-homoserine. Succinyl-CoA + L-Homoserine <=> CoA + O-Succinyl-L-homoserine (R01777, EC 2.3.1.46). Catalysed by homoserine O-acetyltransferase/O-succinyltransferase: Bamb_3154.
Alkanesulfonate => Sulfite. Alkanesulfonate + Reduced FMN + Oxygen <=> Aldehyde + FMN + Sulfite + H2O (R07210, EC 1.14.14.5). Catalysed by FMN reductase: Bamb_4572, Bamb_6034; alkanesulfonate monooxygenase: Bamb_1463, Bamb_3680, Bamb_3865.
Dimethyl sulfone => Methanesulfonic acid. Dimethyl sulfone + 2 Reduced FMN + 2 Oxygen <=> Methanesulfonic acid + Formaldehyde + 2 FMN + 2 H2O (R10203, EC 1.14.14.35). Catalysed by dimethylsulfone monooxygenase: Bamb_6035.
Methanesulfonic acid => Sulfite. Methanesulfonic acid + Reduced FMN + Oxygen <=> FMN + Sulfite + H2O + Formaldehyde (R10206, EC 1.14.14.34, 1.14.14.5). Catalysed by FMN reductase: Bamb_4572, Bamb_6034; alkanesulfonate monooxygenase: Bamb_1463, Bamb_3680, Bamb_3865.

## Other genes on the map
Bamb_0024: binding-protein-dependent transport systems inner membrane component [K15554]
Bamb_0025: ABC transporter related protein [K15555; EC 7.6.2.14]
Bamb_0026: ABC nitrate/sulfonate/bicarbonate transporter, periplasmic ligand binding protein [K15553]
Bamb_1464: binding-protein-dependent transport systems inner membrane component [K15554]
Bamb_1465: ABC transporter related protein [K15555; EC 7.6.2.14]
Bamb_1497: sulfate ABC transporter, periplasmic sulfate-binding protein [K23163]
Bamb_1498: sulfate ABC transporter, inner membrane subunit CysT [K02046]
Bamb_1499: sulfate ABC transporter, inner membrane subunit CysW [K02047]
Bamb_1500: sulfate ABC transporter, ATPase subunit [K02045; EC 7.3.2.3]
Bamb_2992: sulfate ABC transporter, periplasmic sulfate-binding protein [K02048]
Bamb_3414: aliphatic sulfonates family ABC transporter, periplasmic ligand-binding protein [K15553]
Bamb_3433: ABC nitrate/sulfonate/bicarbonate family transporter, periplasmic ligand binding protein [K15553]
Bamb_3674: aliphatic sulfonates family ABC transporter, periplasmic ligand-binding protein [K15553]
Bamb_3676: ABC transporter related protein [K15555; EC 7.6.2.14]
Bamb_3677: binding-protein-dependent transport systems inner membrane component [K15554]
Bamb_3678: ABC-type nitrate/sulfonate/bicarbonate transport systems periplasmic components [K15553]
Bamb_4061: aliphatic sulfonates family ABC transporter, periplasmic ligand-binding protein [K15553]
Bamb_5326: ABC nitrate/sulfonate/bicarbonate transporter, periplasmic ligand binding protein [K15553]
Bamb_5995: aliphatic sulfonates family ABC transporter, periplasmic ligand-binding protein [K15553]
Bamb_6533: binding-protein-dependent transport systems inner membrane component [K15554]
Bamb_6534: ABC transporter related protein [K15555; EC 7.6.2.14]
Bamb_6535: ABC transporter substrate binding protein [K15553]

## Compounds on the reference map, across all species
Acetate; Succinate; 3'-Phosphoadenylyl sulfate; Adenosine 3',5'-bisphosphate; Sulfate; L-Serine; L-Methionine; Acetaldehyde; Sulfur; Sulfite; L-Cysteine; L-Homocysteine; Propanoate; Adenylyl sulfate; Taurine; L-Homoserine; Hydrogen sulfide; Thiosulfate; Methanethiol; Acrylic acid; Dimethyl sulfide; Propenoyl-CoA; O-Acetyl-L-serine; 3-Hydroxypropanoate; O-Succinyl-L-homoserine; 4-Methylthio-2-oxobutanoic acid; Trithionate; Tetrathionate; S-Methyl-L-methionine; 2-(Methylthio)ethanesulfonate; S,S-Dimethyl-beta-propiothetin; 3-(Methylthio)propanoate; Dimethyl sulfone; Dimethyl sulfoxide; Methanesulfonic acid; Alkanesulfonate; S-Sulfanylglutathione; Polysulfide; 3-(Methylthio)propanoyl-CoA; 3-(Methylthio)acryloyl-CoA; (2R)-2-Hydroxy-4-(methylsulfanyl)butanoate; (2R)-4-(Dimethylsulfaniumyl)-2-hydroxybutanoate; Protein-trisulfide; 3-Aminopropyl(dimethyl)sulfanium; 3-Dimethylsulfoniopropionaldehyde

Name of this pathway: Sulfur metabolism - Burkholderia ambifaria AMMD
KEGG pathway bam00920
Class: Metabolism > Energy metabolism

Sulfur is an essential element for life and the metabolism of organic sulfur compounds plays an important role in the global sulfur cycle. Sulfur occurs in various oxidation states ranging from +6 in sulfate to -2 in sulfide (H2S). Sulfate reduction can occur in both an energy consuming assimilatory pathway and an energy producing dissimilatory pathway. The assimilatory pathway, which is found in a wide range of organisms, produces reduced sulfur compounds for the biosynthesis of S-containing amino acids and does not lead to direct excretion of sulfide. In the dissimilatory pathway, which is restricted to obligatory anaerobic bacterial and archaeal lineages, sulfate (or sulfur) is the terminal electron acceptor of the respiratory chain producing large quantities of inorganic sulfide. Both pathways start from the activation of sulfate by reaction with ATP to form adenylyl sulfate (APS). In the assimilatory pathway APS is converted to 3'-phosphoadenylyl sulfate (PAPS) and then reduced to sulfite, and sulfite is further reduced to sulfide by the assimilatory sulfite reductase. In the dissimilatory pathway APS is directly reduced to sulfite, and sulfite is further reduced to sulfide by the dissimilatory sulfite reductase. The capacity for oxidation of sulfur is quite widespread among bacteria and archaea, comprising phototrophs and chemolithoautotrophs. The SOX (sulfur-oxidation) system is a well-known sulfur oxidation pathway and is found in both photosynthetic and non-photosynthetic sulfur-oxidizing bacteria. Green sulfur bacteria and purple sulfur bacteria carry out anoxygenic photosynthesis with reduced sulfur compounds such as sulfide and elemental sulfur, as well as thiosulfate (in some species with the SOX system), as the electron donor for photoautotrophic growth. In some chemolithoautotrophic sulfur oxidizers (such as Thiobacillus denitrificans), it has been suggested that dissimilatory sulfur reduction enzymes operate in the reverse direction, forming a sulfur oxidation pathway from sulfite to APS and then to sulfate.

## Modules complete in this genome
Cysteine biosynthesis, serine => cysteine (M00021)
Assimilatory sulfate reduction, sulfate => H2S (M00176)

## Related pathways
Glycine, serine and threonine metabolism; Cysteine and methionine metabolism; Propanoate metabolism; Methane metabolism; Other carbon fixation pathways
